Protein biosynthesis > ribosome biogenesis > small ribosomal subunit (SSU) > SSU proteome > component RPS25
Amborella trichopoda, MapMan bin assignment (PLAZA 5.0)

Identifier: 17.1.3.1.26
Parent bin: Protein biosynthesis > ribosome biogenesis > small ribosomal subunit (SSU) > SSU proteome

Genes assigned to this bin (2):
- ATR0776G045
- ATR0568G047
